LPS lipid A biosynthesis in Polyangium fumosum

Class: Bacterial outer membrane biogenesis. Proteins placed by automatic annotation (unreviewed entries).

Member: UDP-N-acetylglucosamine diphosphorylase (EC 2.7.7.23); glucosamine-1-phosphate N-acetyltransferase (EC 2.3.1.157). Genes: glmU (E8A74_02135, A0A4U1JKL6)
  N-acetyl-alpha-D-glucosamine 1-phosphate + UTP + H(+) = UDP-N-acetyl-alpha-D-glucosamine + diphosphate [RHEA:13509]
  alpha-D-glucosamine 1-phosphate + acetyl-CoA = N-acetyl-alpha-D-glucosamine 1-phosphate + CoA + H(+) [RHEA:13725]
